Organism: Brassica oleracea
Source: PlantRegMap (part 3 of 3)

Genes with the motif in their promoter, continued:
LOC106328020, LOC106328026, LOC106328042, LOC106328050, LOC106328062, LOC106328069, LOC106328080, LOC106328097, LOC106328104, LOC106328107, LOC106328113, LOC106328135, LOC106328136, LOC106328142, LOC106328162, LOC106328178, LOC106328179, LOC106328188, LOC106328193, LOC106328218, LOC106328263, LOC106328265, LOC106328283, LOC106328296, LOC106328304,
LOC106328305, LOC106328320, LOC106328321, LOC106328346, LOC106328380, LOC106328390, LOC106328404, LOC106328421, LOC106328432, LOC106328437, LOC106328438, LOC106328445, LOC106328460, LOC106328471, LOC106328476, LOC106328484, LOC106328488, LOC106328492, LOC106328530, LOC106328535, LOC106328543, LOC106328544, LOC106328552, LOC106328563, LOC106328593,
LOC106328600, LOC106328623, LOC106328624, LOC106328668, LOC106328674, LOC106328682, LOC106328693, LOC106328713, LOC106328717, LOC106328724, LOC106328752, LOC106328755, LOC106328758, LOC106328759, LOC106328774, LOC106328780, LOC106328782, LOC106328786, LOC106328800, LOC106328804, LOC106328811, LOC106328825, LOC106328844, LOC106328846, LOC106328856,
LOC106328859, LOC106328868, LOC106328898, LOC106328904, LOC106328914, LOC106328943, LOC106328946, LOC106328986, LOC106329000, LOC106329007, LOC106329013, LOC106329015, LOC106329019, LOC106329020, LOC106329024, LOC106329030, LOC106329032, LOC106329068, LOC106329080, LOC106329081, LOC106329086, LOC106329089, LOC106329101, LOC106329157, LOC106329161,
LOC106329180, LOC106329220, LOC106329240, LOC106329269, LOC106329275, LOC106329283, LOC106329285, LOC106329297, LOC106329306, LOC106329315, LOC106329321, LOC106329325, LOC106329335, LOC106329359, LOC106329360, LOC106329365, LOC106329367, LOC106329381, LOC106329408, LOC106329411, LOC106329441, LOC106329445, LOC106329452, LOC106329469, LOC106329473,
LOC106329482, LOC106329483, LOC106329492, LOC106329495, LOC106329518, LOC106329528, LOC106329535, LOC106329551, LOC106329575, LOC106329598, LOC106329615, LOC106329630, LOC106329639, LOC106329671, LOC106329672, LOC106329676, LOC106329682, LOC106329684, LOC106329686, LOC106329690, LOC106329696, LOC106329697, LOC106329714, LOC106329715, LOC106329735,
LOC106329737, LOC106329746, LOC106329755, LOC106329758, LOC106329762, LOC106329787, LOC106329790, LOC106329798, LOC106329808, LOC106329810, LOC106329811, LOC106329822, LOC106329824, LOC106329834, LOC106329836, LOC106329843, LOC106329858, LOC106329910, LOC106329917, LOC106329926, LOC106329934, LOC106329954, LOC106329991, LOC106329994, LOC106330005,
LOC106330032, LOC106330043, LOC106330046, LOC106330047, LOC106330058, LOC106330085, LOC106330086, LOC106330093, LOC106330125, LOC106330169, LOC106330191, LOC106330203, LOC106330208, LOC106330209, LOC106330217, LOC106330262, LOC106330265, LOC106330283, LOC106330290, LOC106330298, LOC106330348, LOC106330360, LOC106330377, LOC106330390, LOC106330416,
LOC106330440, LOC106330447, LOC106330452, LOC106330461, LOC106330462, LOC106330484, LOC106330495, LOC106330531, LOC106330533, LOC106330541, LOC106330542, LOC106330543, LOC106330547, LOC106330557, LOC106330561, LOC106330562, LOC106330563, LOC106330565, LOC106330568, LOC106330588, LOC106330615, LOC106330618, LOC106330687, LOC106330688, LOC106330692,
LOC106330705, LOC106330709, LOC106330710, LOC106330717, LOC106330718, LOC106330733, LOC106330742, LOC106330744, LOC106330747, LOC106330759, LOC106330770, LOC106330774, LOC106330784, LOC106330789, LOC106330795, LOC106330798, LOC106330802, LOC106330807, LOC106330840, LOC106330855, LOC106330856, LOC106330862, LOC106330865, LOC106330870, LOC106330887,
LOC106330896, LOC106330903, LOC106330920, LOC106330924, LOC106330937, LOC106330939, LOC106330946, LOC106330950, LOC106330954, LOC106330958, LOC106330961, LOC106330963, LOC106330968, LOC106330981, LOC106330983, LOC106330990, LOC106331029, LOC106331058, LOC106331074, LOC106331082, LOC106331083, LOC106331089, LOC106331100, LOC106331102, LOC106331121,
LOC106331122, LOC106331129, LOC106331142, LOC106331145, LOC106331152, LOC106331156, LOC106331182, LOC106331206, LOC106331214, LOC106331222, LOC106331230, LOC106331235, LOC106331237, LOC106331239, LOC106331252, LOC106331259, LOC106331260, LOC106331264, LOC106331276, LOC106331287, LOC106331323, LOC106331324, LOC106331331, LOC106331345, LOC106331382,
LOC106331388, LOC106331413, LOC106331473, LOC106331481, LOC106331487, LOC106331490, LOC106331491, LOC106331500, LOC106331547, LOC106331569, LOC106331593, LOC106331595, LOC106331596, LOC106331598, LOC106331614, LOC106331620, LOC106331621, LOC106331629, LOC106331674, LOC106331681, LOC106331683, LOC106331686, LOC106331693, LOC106331708, LOC106331709,
LOC106331715, LOC106331717, LOC106331731, LOC106331737, LOC106331738, LOC106331745, LOC106331763, LOC106331769, LOC106331789, LOC106331790, LOC106331791, LOC106331801, LOC106331805, LOC106331813, LOC106331850, LOC106331875, LOC106331884, LOC106331917, LOC106331918, LOC106331930, LOC106331934, LOC106331952, LOC106331965, LOC106331966, LOC106331970,
LOC106331985, LOC106331987, LOC106331989, LOC106332004, LOC106332022, LOC106332046, LOC106332091, LOC106332107, LOC106332115, LOC106332117, LOC106332133, LOC106332146, LOC106332149, LOC106332157, LOC106332173, LOC106332176, LOC106332179, LOC106332180, LOC106332196, LOC106332200, LOC106332206, LOC106332209, LOC106332232, LOC106332233, LOC106332250,
LOC106332251, LOC106332254, LOC106332262, LOC106332280, LOC106332285, LOC106332319, LOC106332320, LOC106332328, LOC106332335, LOC106332344, LOC106332345, LOC106332357, LOC106332380, LOC106332400, LOC106332409, LOC106332427, LOC106332429, LOC106332433, LOC106332443, LOC106332487, LOC106332490, LOC106332497, LOC106332507, LOC106332513, LOC106332523,
LOC106332560, LOC106332590, LOC106332594, LOC106332602, LOC106332632, LOC106332643, LOC106332646, LOC106332664, LOC106332674, LOC106332700, LOC106332712, LOC106332724, LOC106332752, LOC106332755, LOC106332776, LOC106332795, LOC106332796, LOC106332801, LOC106332811, LOC106332818, LOC106332819, LOC106332820, LOC106332834, LOC106332835, LOC106332852,
LOC106332853, LOC106332858, LOC106332861, LOC106332898, LOC106332901, LOC106332914, LOC106332915, LOC106332940, LOC106332963, LOC106332965, LOC106332978, LOC106332987, LOC106332990, LOC106333002, LOC106333005, LOC106333045, LOC106333054, LOC106333057, LOC106333060, LOC106333062, LOC106333085, LOC106333157, LOC106333167, LOC106333195, LOC106333213,
LOC106333243, LOC106333247, LOC106333252, LOC106333264, LOC106333272, LOC106333282, LOC106333291, LOC106333330, LOC106333337, LOC106333355, LOC106333358, LOC106333359, LOC106333397, LOC106333476, LOC106333514, LOC106333528, LOC106333564, LOC106333568, LOC106333601, LOC106333609, LOC106333610, LOC106333649, LOC106333658, LOC106333695, LOC106333696,
LOC106333716, LOC106333728, LOC106333730, LOC106333744, LOC106333760, LOC106333769, LOC106333775, LOC106333779, LOC106333787, LOC106333795, LOC106333804, LOC106333809, LOC106333835, LOC106333857, LOC106333863, LOC106333870, LOC106333872, LOC106333884, LOC106333902, LOC106333921, LOC106333933, LOC106333939, LOC106333941, LOC106333964, LOC106333974,
LOC106333983, LOC106333984, LOC106333991, LOC106334014, LOC106334024, LOC106334090, LOC106334100, LOC106334126, LOC106334130, LOC106334138, LOC106334174, LOC106334198, LOC106334201, LOC106334214, LOC106334229, LOC106334233, LOC106334249, LOC106334258, LOC106334268, LOC106334276, LOC106334295, LOC106334300, LOC106334304, LOC106334309, LOC106334312,
LOC106334348, LOC106334406, LOC106334430, LOC106334445, LOC106334450, LOC106334452, LOC106334453, LOC106334460, LOC106334476, LOC106334489, LOC106334491, LOC106334516, LOC106334519, LOC106334529, LOC106334533, LOC106334536, LOC106334557, LOC106334564, LOC106334578, LOC106334582, LOC106334602, LOC106334616, LOC106334624, LOC106334655, LOC106334662,
LOC106334663, LOC106334672, LOC106334675, LOC106334686, LOC106334691, LOC106334712, LOC106334719, LOC106334721, LOC106334780, LOC106334781, LOC106334784, LOC106334793, LOC106334841, LOC106334846, LOC106334850, LOC106334858, LOC106334865, LOC106334898, LOC106334910, LOC106334916, LOC106334920, LOC106334935, LOC106334948, LOC106334949, LOC106334965,
LOC106334987, LOC106334989, LOC106335007, LOC106335008, LOC106335020, LOC106335028, LOC106335033, LOC106335044, LOC106335046, LOC106335047, LOC106335060, LOC106335064, LOC106335067, LOC106335075, LOC106335080, LOC106335087, LOC106335090, LOC106335114, LOC106335120, LOC106335150, LOC106335156, LOC106335163, LOC106335164, LOC106335165, LOC106335172,
LOC106335190, LOC106335234, LOC106335239, LOC106335246, LOC106335250, LOC106335297, LOC106335304, LOC106335309, LOC106335311, LOC106335334, LOC106335340, LOC106335347, LOC106335351, LOC106335365, LOC106335377, LOC106335378, LOC106335383, LOC106335421, LOC106335423, LOC106335428, LOC106335432, LOC106335471, LOC106335486, LOC106335487, LOC106335497,
LOC106335516, LOC106335533, LOC106335535, LOC106335569, LOC106335598, LOC106335608, LOC106335625, LOC106335629, LOC106335644, LOC106335672, LOC106335686, LOC106335692, LOC106335733, LOC106335777, LOC106335793, LOC106335815, LOC106335825, LOC106335826, LOC106335828, LOC106335834, LOC106335850, LOC106335860, LOC106335866, LOC106335875, LOC106335895,
LOC106335915, LOC106335923, LOC106335926, LOC106335928, LOC106335936, LOC106335951, LOC106335952, LOC106335953, LOC106335954, LOC106335960, LOC106335976, LOC106336004, LOC106336010, LOC106336011, LOC106336012, LOC106336016, LOC106336023, LOC106336033, LOC106336034, LOC106336036, LOC106336048, LOC106336055, LOC106336064, LOC106336085, LOC106336092,
LOC106336097, LOC106336099, LOC106336102, LOC106336110, LOC106336129, LOC106336140, LOC106336149, LOC106336171, LOC106336175, LOC106336179, LOC106336212, LOC106336220, LOC106336223, LOC106336224, LOC106336232, LOC106336234, LOC106336251, LOC106336259, LOC106336277, LOC106336281, LOC106336309, LOC106336314, LOC106336315, LOC106336334, LOC106336335,
LOC106336355, LOC106336379, LOC106336380, LOC106336395, LOC106336404, LOC106336410, LOC106336418, LOC106336421, LOC106336424, LOC106336425, LOC106336432, LOC106336459, LOC106336463, LOC106336478, LOC106336484, LOC106336499, LOC106336504, LOC106336506, LOC106336513, LOC106336547, LOC106336584, LOC106336592, LOC106336606, LOC106336610, LOC106336614,
LOC106336618, LOC106336636, LOC106336651, LOC106336655, LOC106336656, LOC106336677, LOC106336681, LOC106336682, LOC106336686, LOC106336695, LOC106336699, LOC106336709, LOC106336720, LOC106336733, LOC106336746, LOC106336758, LOC106336768, LOC106336776, LOC106336777, LOC106336791, LOC106336824, LOC106336825, LOC106336830, LOC106336860, LOC106336862,
LOC106336865, LOC106336881, LOC106336882, LOC106336911, LOC106336912, LOC106336913, LOC106336919, LOC106336929, LOC106336931, LOC106336932, LOC106336956, LOC106336970, LOC106336994, LOC106337008, LOC106337050, LOC106337054, LOC106337067, LOC106337093, LOC106337094, LOC106337099, LOC106337102, LOC106337111, LOC106337123, LOC106337138, LOC106337139,
LOC106337159, LOC106337179, LOC106337196, LOC106337202, LOC106337245, LOC106337253, LOC106337263, LOC106337272, LOC106337275, LOC106337284, LOC106337287, LOC106337298, LOC106337302, LOC106337307, LOC106337332, LOC106337354, LOC106337357, LOC106337375, LOC106337382, LOC106337409, LOC106337410, LOC106337428, LOC106337442, LOC106337445, LOC106337447,
LOC106337471, LOC106337475, LOC106337476, LOC106337477, LOC106337478, LOC106337492, LOC106337503, LOC106337504, LOC106337508, LOC106337610, LOC106337612, LOC106337616, LOC106337621, LOC106337638, LOC106337646, LOC106337674, LOC106337678, LOC106337680, LOC106337688, LOC106337691, LOC106337701, LOC106337720, LOC106337773, LOC106337790, LOC106337791,
LOC106337797, LOC106337807, LOC106337808, LOC106337811, LOC106337822, LOC106337835, LOC106337836, LOC106337839, LOC106337855, LOC106337860, LOC106337877, LOC106337883, LOC106337884, LOC106337891, LOC106337897, LOC106337901, LOC106337911, LOC106337915, LOC106337943, LOC106337970, LOC106337979, LOC106337983, LOC106337998, LOC106338003, LOC106338048,
LOC106338062, LOC106338089, LOC106338103, LOC106338109, LOC106338124, LOC106338131, LOC106338132, LOC106338167, LOC106338170, LOC106338171, LOC106338190, LOC106338214, LOC106338218, LOC106338222, LOC106338238, LOC106338252, LOC106338254, LOC106338259, LOC106338271, LOC106338282, LOC106338315, LOC106338346, LOC106338353, LOC106338370, LOC106338381,
LOC106338413, LOC106338415, LOC106338429, LOC106338490, LOC106338506, LOC106338535, LOC106338542, LOC106338566, LOC106338573, LOC106338595, LOC106338597, LOC106338613, LOC106338619, LOC106338632, LOC106338640, LOC106338644, LOC106338670, LOC106338686, LOC106338695, LOC106338709, LOC106338722, LOC106338729, LOC106338733, LOC106338742, LOC106338746,
LOC106338750, LOC106338758, LOC106338765, LOC106338768, LOC106338802, LOC106338837, LOC106338846, LOC106338870, LOC106338876, LOC106338884, LOC106338899, LOC106338901, LOC106338915, LOC106338929, LOC106338933, LOC106338944, LOC106338964, LOC106338971, LOC106338976, LOC106338979, LOC106338987, LOC106339001, LOC106339022, LOC106339043, LOC106339044,
LOC106339049, LOC106339050, LOC106339065, LOC106339066, LOC106339094, LOC106339097, LOC106339162, LOC106339192, LOC106339196, LOC106339197, LOC106339231, LOC106339232, LOC106339233, LOC106339243, LOC106339261, LOC106339283, LOC106339284, LOC106339299, LOC106339300, LOC106339336, LOC106339337, LOC106339370, LOC106339373, LOC106339381, LOC106339392,
LOC106339394, LOC106339404, LOC106339408, LOC106339409, LOC106339418, LOC106339420, LOC106339435, LOC106339437, LOC106339444, LOC106339462, LOC106339465, LOC106339474, LOC106339484, LOC106339495, LOC106339506, LOC106339520, LOC106339521, LOC106339544, LOC106339562, LOC106339564, LOC106339574, LOC106339577, LOC106339587, LOC106339598, LOC106339638,
LOC106339640, LOC106339658, LOC106339664, LOC106339676, LOC106339688, LOC106339691, LOC106339692, LOC106339717, LOC106339718, LOC106339729, LOC106339737, LOC106339744, LOC106339787, LOC106339788, LOC106339793, LOC106339814, LOC106339849, LOC106339850, LOC106339855, LOC106339890, LOC106339912, LOC106339919, LOC106339923, LOC106339947, LOC106339954,
LOC106339959, LOC106339965, LOC106339967, LOC106339979, LOC106339981, LOC106340001, LOC106340038, LOC106340059, LOC106340068, LOC106340069, LOC106340078, LOC106340103, LOC106340111, LOC106340150, LOC106340175, LOC106340177, LOC106340187, LOC106340198, LOC106340203, LOC106340207, LOC106340208, LOC106340298, LOC106340301, LOC106340306, LOC106340323,
LOC106340363, LOC106340366, LOC106340382, LOC106340415, LOC106340431, LOC106340433, LOC106340436, LOC106340464, LOC106340487, LOC106340490, LOC106340543, LOC106340652, LOC106340697, LOC106340702, LOC106340727, LOC106340733, LOC106340750, LOC106340753, LOC106340814, LOC106340824, LOC106340831, LOC106340894, LOC106340899, LOC106340936, LOC106340959,
LOC106340975, LOC106341031, LOC106341043, LOC106341044, LOC106341065, LOC106341079, LOC106341096, LOC106341098, LOC106341110, LOC106341116, LOC106341131, LOC106341139, LOC106341152, LOC106341160, LOC106341171, LOC106341180, LOC106341182, LOC106341183, LOC106341186, LOC106341187, LOC106341201, LOC106341222, LOC106341228, LOC106341230, LOC106341237,
LOC106341245, LOC106341252, LOC106341260, LOC106341262, LOC106341266, LOC106341287, LOC106341323, LOC106341343, LOC106341377, LOC106341405, LOC106341431, LOC106341434, LOC106341438, LOC106341454, LOC106341477, LOC106341486, LOC106341490, LOC106341494, LOC106341502, LOC106341528, LOC106341543, LOC106341564, LOC106341565, LOC106341572, LOC106341580,
LOC106341601, LOC106341606, LOC106341683, LOC106341690, LOC106341691, LOC106341700, LOC106341708, LOC106341712, LOC106341713, LOC106341723, LOC106341741, LOC106341763, LOC106341768, LOC106341769, LOC106341773, LOC106341783, LOC106341802, LOC106341813, LOC106341814, LOC106341823, LOC106341838, LOC106341861, LOC106341865, LOC106341870, LOC106341872,
LOC106341874, LOC106341894, LOC106341897, LOC106341898, LOC106341899, LOC106341904, LOC106341911, LOC106341933, LOC106341945, LOC106341946, LOC106341960, LOC106341975, LOC106341988, LOC106342005, LOC106342007, LOC106342009, LOC106342015, LOC106342016, LOC106342019, LOC106342024, LOC106342027, LOC106342029, LOC106342052, LOC106342068, LOC106342091,
LOC106342099, LOC106342104, LOC106342105, LOC106342112, LOC106342154, LOC106342173, LOC106342181, LOC106342190, LOC106342209, LOC106342211, LOC106342216, LOC106342226, LOC106342227, LOC106342236, LOC106342266, LOC106342310, LOC106342323, LOC106342339, LOC106342345, LOC106342353, LOC106342378, LOC106342383, LOC106342401, LOC106342407, LOC106342411,
LOC106342412, LOC106342413, LOC106342434, LOC106342463, LOC106342488, LOC106342494, LOC106342498, LOC106342509, LOC106342511, LOC106342513, LOC106342531, LOC106342534, LOC106342540, LOC106342546, LOC106342566, LOC106342591, LOC106342594, LOC106342595, LOC106342603, LOC106342604, LOC106342605, LOC106342609, LOC106342616, LOC106342619, LOC106342631,
LOC106342634, LOC106342637, LOC106342648, LOC106342679, LOC106342691, LOC106342697, LOC106342706, LOC106342715, LOC106342720, LOC106342721, LOC106342731, LOC106342745, LOC106342749, LOC106342754, LOC106342761, LOC106342763, LOC106342773, LOC106342779, LOC106342797, LOC106342801, LOC106342808, LOC106342814, LOC106342815, LOC106342824, LOC106342836,
LOC106342843, LOC106342853, LOC106342856, LOC106342884, LOC106342888, LOC106342892, LOC106342902, LOC106342942, LOC106342965, LOC106342971, LOC106342983, LOC106342985, LOC106342997, LOC106343002, LOC106343017, LOC106343052, LOC106343061, LOC106343084, LOC106343104, LOC106343120, LOC106343157, LOC106343164, LOC106343166, LOC106343182, LOC106343188,
LOC106343202, LOC106343209, LOC106343213, LOC106343219, LOC106343234, LOC106343248, LOC106343252, LOC106343254, LOC106343259, LOC106343271, LOC106343294, LOC106343334, LOC106343368, LOC106343378, LOC106343398, LOC106343405, LOC106343427, LOC106343431, LOC106343458, LOC106343463, LOC106343464, LOC106343475, LOC106343485, LOC106343487, LOC106343491,
LOC106343494, LOC106343507, LOC106343510, LOC106343515, LOC106343518, LOC106343524, LOC106343531, LOC106343553, LOC106343563, LOC106343580, LOC106343602, LOC106343617, LOC106343621, LOC106343637, LOC106343642, LOC106343684, LOC106343698, LOC106343707, LOC106343719, LOC106343725, LOC106343747, LOC106343750, LOC106343757, LOC106343761, LOC106343765,
LOC106343769, LOC106343770, LOC106343786, LOC106343794, LOC106343811, LOC106343815, LOC106343817, LOC106343837, LOC106343839, LOC106343848, LOC106343849, LOC106343850, LOC106343858, LOC106343864, LOC106343865, LOC106343869, LOC106343882, LOC106343897, LOC106343902, LOC106343910, LOC106343915, LOC106343921, LOC106343937, LOC106343951, LOC106343961,
LOC106343969, LOC106343970, LOC106343976, LOC106343991, LOC106343995, LOC106344006, LOC106344008, LOC106344015, LOC106344019, LOC106344021, LOC106344026, LOC106344031, LOC106344042, LOC106344063, LOC106344068, LOC106344092, LOC106344145, LOC106344147, LOC106344150, LOC106344154, LOC106344187, LOC106344192, LOC106344225, LOC106344248, LOC106344257,
LOC106344266, LOC106344272, LOC106344278, LOC106344280, LOC106344282, LOC106344325, LOC106344349, LOC106344353, LOC106344366, LOC106344382, LOC106344383, LOC106344393, LOC106344403, LOC106344407, LOC106344417, LOC106344431, LOC106344452, LOC106344456, LOC106344491, LOC106344494, LOC106344497, LOC106344515, LOC106344543, LOC106344556, LOC106344562,
LOC106344568, LOC106344570, LOC106344575, LOC106344583, LOC106344592, LOC106344602, LOC106344639, LOC106344640, LOC106344644, LOC106344654, LOC106344660, LOC106344662, LOC106344664, LOC106344671, LOC106344684, LOC106344689, LOC106344725, LOC106344726, LOC106344756, LOC106344767, LOC106344774, LOC106344780, LOC106344786, LOC106344795, LOC106344800,
LOC106344817, LOC106344828, LOC106344838, LOC106344840, LOC106344843, LOC106344850, LOC106344858, LOC106344868, LOC106344874, LOC106344884, LOC106344895, LOC106344913, LOC106344922, LOC106344932, LOC106344946, LOC106344967, LOC106344968, LOC106344980, LOC106344981, LOC106344998, LOC106345008, LOC106345011, LOC106345041, LOC106345057, LOC106345059,
LOC106345076, LOC106345084, LOC106345100, LOC106345101, LOC106345139, nad2, nad3, nad4L, orf100b, orf115b, orf116, orf311, rpl2, TRNAA-AGC, TRNAA-CGC, TRNAA-UGC, TRNAC-GCA, TRNAD-GUC, TRNAE-CUC, TRNAE-UUC, TRNAF-GAA, TRNAG-GCC, TRNAG-UCC, TRNAH-GUG, TRNAI-AAU,
TRNAK-CUU, TRNAK-UUU, TRNAL-AAG, TRNAL-CAA, TRNAL-CAG, TRNAM-CAU, TRNAN-GUU, TRNAP-UGG, TRNAQ-CUG, TRNAQ-UUG, TRNAR-ACG, TRNAR-CCU, TRNAS-AGA, TRNAS-CGA, TRNAS-GCU, TRNAS-UGA, TRNAT-AGU, TRNAT-CGU, TRNAT-UGU, TRNAV-AAC, TRNAV-CAC, TRNAV-UAC, TRNAW-CCA, trnC

Regulon: LOC106310477 targets
